Agmatine biosynthesis in Pseudomonas borbori

Class: Amine and polyamine biosynthesis. Proteins placed by automatic annotation (unreviewed entries).

Sub-pathway: agmatine from L-arginine
Step 1 of 1: arginine decarboxylase (EC 4.1.1.19). Genes: speA (SAMN05216190_11591, A0A1I5SAH2)
  L-arginine + H(+) = agmatine + CO2 [RHEA:17641]
